A pathway in Bos taurus.

Interactions:
- UV-B light -> 7-Dehydrocholesterol
- 7-Dehydrocholesterol => Previtamin D3
- Previtamin D3 => Vitamin D3
- Vitamin D3 -> 25(OH)D3
- Vitamin D3 => 25(OH)D3
- 25(OH)D3 => 1,25(OH)2D3
- 25(OH)D3 -> 25(OH)D3
- 1,25(OH)2D3 -> 1,25(OH)2D3
- 1,25(OH)2D3 binds VDR:RXRA complex
- Vitamin D rich diet -> Vitamin D3
- Vitamin D rich diet => Retinol (vit A)
- Vitamin D rich diet -> Beta-carotene
- Retinol (vit A) => Retinal
- Retinal => Retinoic acid
- Beta-carotene => Retinal
- 9-cis-Retinoic acid => ATRA
- 9-cis-Retinoic acid binds RARA:RXRA complex
- ATRA => 9-cis-Retinoic acid
- ATRA binds RARA:RXRA complex

Genes and proteins (3): VDR, RXRA, RARA

Metabolites: Beta-carotene, 7-Dehydrocholesterol, Retinol (vit A), Retinal, ATRA, 9-cis-Retinoic acid, 25(OH)D3, Vitamin D3, Previtamin D3, 1,25(OH)2D3

This is the pathway: Vitamins A and D - action mechanisms
Organism: Bos taurus. WikiPathways WP4342.
This pathway was inferred from Homo sapiens pathway WP4342.gpml (WP4342_r136783) with a 100.0% conversion rate.
Classified as: hepatocyte; kidney cell; vitamin D signaling pathway; vitamin D metabolic pathway; vitamin A and metabolites signaling pathway

The active forms of vitamins A and D both activate nuclear receptors. The generation of the vitamin metabolites and their role in the activation of the nuclear receptors is shown in the pathway.

Diagram labels: Gut; Skin; Liver; Kidney; VDRE; Nucleus; Effector cell
References:
- Mora JR et al. (2008) Vitamin effects on the immune system: vitamins A and D take centre stage. Nat Rev Immunol. PMID 19172691